# Cobalamin transport and metabolism - Pseudoduganella plicata
KEGG pathway mpli04980
Organism: Pseudoduganella plicata (Prokaryotes > Bacteria > Betaproteobacteria > Pseudoduganella)
Derived from the reference map by orthology, which does not show that the pathway is active here.
Class: Organismal Systems > Digestive system

Interactions and regulation (reference wiring, genes placed by orthology)
* E1742_20595 [MMAB] activates Cob(II)alamin by binding.

Genes
* E1742_20595: cob(I)yrinic acid a,c-diamide adenosyltransferase [K00798; EC 2.5.1.17]
* metH (E1742_20210): methionine synthase [K00548; EC 2.1.1.13]
